Organism: Pelobacter propionicus DSM 2379. Proteins placed by automatic annotation (unreviewed entries).

Sub-pathway: lipid IV(A) from (3R)-3-hydroxytetradecanoyl-[acyl-carrier-protein] and UDP-N-acetyl-alpha-D-glucosamine
Step 1 of 6: acyl-[acyl-carrier-protein]--UDP-N-acetylglucosamine O-acyltransferase (EC 2.3.1.129). Genes: lpxA (Ppro_3021, A1ATE8)
  a (3R)-hydroxyacyl-[ACP] + UDP-N-acetyl-alpha-D-glucosamine = a UDP-3-O-[(3R)-3-hydroxyacyl]-N-acetyl-alpha-D-glucosamine + holo-[ACP] [RHEA:67812]
Step 2 of 6: UDP-3-O-acyl-N-acetylglucosamine deacetylase (EC 3.5.1.108). Genes: lpxC (Ppro_0747, A1AM07)
  a UDP-3-O-[(3R)-3-hydroxyacyl]-N-acetyl-alpha-D-glucosamine + H2O = a UDP-3-O-[(3R)-3-hydroxyacyl]-alpha-D-glucosamine + acetate [RHEA:67816]

Pathway: lipid IV(A) biosynthesis (glycolipid biosynthesis) in Pelobacter propionicus DSM 2379.
